Organism: Penicillium oxalicum 114-2. Proteins placed by automatic annotation (unreviewed entries).

Sub-pathway: L-homoserine from L-aspartate
Step 3 of 3: homoserine dehydrogenase (EC 1.1.1.3). Genes: PDE_04799 (S7ZHX8), PDE_02567 (S8ANY3)
  L-homoserine + NADP(+) = L-aspartate 4-semialdehyde + NADPH + H(+) [RHEA:15761]

Not placed at a step:
Other members. Genes: PDE_03660 (S7ZEK7)

Pathway: L-methionine biosynthesis via de novo pathway (amino-acid biosynthesis) in Penicillium oxalicum 114-2.
